Sulfur metabolism in Microbacterium chocolatum SIT 101
Subsystem of EMBL GEMs Microbacterium chocolatum SIT 101, a genome-scale metabolic model of Microbacterium chocolatum SIT 101. It holds 4 reactions and 1 gene.
The model file names no subsystems; reactions are grouped by the subsystem or pathway that their identifiers have in BiGG, VMH, KEGG or MetaCyc, so a group may be only a fragment of its pathway.

- Adenosine 5'-phosphosulfate + Reduced thioredoxin → AMP + 2 H+ + Sulfite + Oxidized thioredoxin in the cytosol. Adenosine 5'-phosphosulfate reductase; (EC 1.8.4.10), no gene assigned.
- 2 Reduced glutathione + Thiosulfate ⇌ Oxidized glutathione + Hydrogen sulfide + Sulfite in the cytosol. Thiosulfate Reductase (EC 2.8.1.3), no gene assigned.
- Reduced FMN + O2 + Taurine → Aminoacetaldehyde + FMN + H+ + H2O + Sulfite in the cytosol. FMNH2 dependent monooxygenase, no gene assigned.
- Aminoacetaldehyde + H2O + NAD+ → Glycine + 2 H+ + NADH in the cytosol. Aminoacetaldehyde oxidation, encoded by exaC.